Pathway: Diabetic cardiomyopathy - Manis javanica (Malayan pangolin)
KEGG pathway mjv05415
Organism: Manis javanica (Malayan pangolin) (Eukaryotes > Animals > Mammals > Pholidota)
The steps and any description are KEGG's general ones. This genome's genes are matched to them by orthology.
Class: Human Diseases > Cardiovascular disease

Diabetic cardiomyopathy has been defined as left ventricular dysfunction that occurs among patients with diabetes mellitus independent of a recognized cause such as coronary artery disease or hypertension. The pathogenesis of diabetic cardiomyopathy broadly involves hyperglycemia, increased circulating fatty acids, and insulin resistance contributing to reactive oxygen species (ROS) generation, mitochondrial dysfunction, impaired calcium metabolism, Renin-Angiotensin System (RAS) activation, and altered substrate metabolism. These effects result in cardiac fibrosis, hypertrophy, cardiomyocyte death, contractile dysfunction, endothelial cell damage and eventually heart failure. In the process of cardiac fibrosis, cardiac fibroblasts are the final effector cell.

Interactions and regulation (reference wiring, genes placed by orthology)
UDP-N-acetyl-alpha-D-glucosamine activates CAMK2A group (CAMK2A, CAMK2B, CAMK2G, CAMK2D), TNNI3 and PLN.
UDP-N-acetyl-alpha-D-glucosamine inhibits SP1.
CAMK2A group activates RYR2.
SP1 indirectly activates ATP2A1/ATP2A2/ATP2A3.
PRKCB indirectly activates NFKB1/RELA.
NFKB1/RELA induces expression of MMP2/MMP9, COL1A1/COL1A2/COL3A1 and TGFB1/TGFB2/TGFB3.
NFKB1/RELA indirectly activates AGT, REN and 108392611 [CMA1]/108392612 [CMA1].
[Protein]-N(epsilon)-(carboxymethyl)lysine/[Protein]-N(epsilon)-(carboxyethyl)lysine/[Protein]-pyrraline indirectly activates NFKB1/RELA.
[Protein]-N(epsilon)-(carboxymethyl)lysine/[Protein]-N(epsilon)-(carboxyethyl)lysine/[Protein]-pyrraline activates AGER.
AGER indirectly activates MAPK13 group (MAPK13, MAPK14, MAPK12, MAPK11), the complex of CYBB + CYBA + NCF1 + NCF2 + RAC1/RAC2 + NCF4, NFKB1/RELA and MAPK8/MAPK10/MAPK9.
REN activates Angiotensin I.
Hydrogen peroxide/Superoxide indirectly activates NFKB1/RELA.
108392611 [CMA1]/108392612 [CMA1] activates Angiotensin II.
AGTR1 indirectly activates the complex of CYBB + CYBA + NCF1 + NCF2 + RAC1/RAC2 + NCF4.
Fatty acid activates PPARA.
PPARA induces expression of CPT1B/118970269 [CPT1B], PDK2/PDK3/PDK4 and CD36.
INS activates INSR.
INSR activates IRS1 by phosphorylation.
IRS1 has lost its interaction with PIK3CD group (PIK3CD, PIK3CB, PIK3CA, PIK3R2, PIK3R1, PIK3R3).
PIK3CD group has lost its interaction with Phosphatidylinositol-3,4,5-trisphosphate.
Phosphatidylinositol-3,4,5-trisphosphate activates AKT2/AKT3/AKT1.
AKT2/AKT3/AKT1 indirectly activates MTOR.
AKT2/AKT3/AKT1 activates TBC1D4 by phosphorylation.
AKT2/AKT3/AKT1 has lost its interaction with GSK3B.
GSK3B inhibits GYS2/GYS1/118970117 [GYS] by phosphorylation.
GYS2/GYS1/118970117 [GYS] activates Starch.
PTEN inhibits Phosphatidylinositol-3,4,5-trisphosphate by dephosphorylation.
N-Acylsphingosine activates PRKCA/PRKCD, PTPA, PPP1CA/PPP1CC/PPP1CB, CTSD and PRKCZ.
PRKCA/PRKCD inhibits IRS1 by phosphorylation.
PDK2/PDK3/PDK4 inhibits PDHA1 group (PDHA1, PDHA2, PDHB, 108404130 [PDHA]).
Hydrogen peroxide activates VDAC1 group (VDAC1, VDAC2, VDAC3, SLC25A5, SLC25A6, SLC25A31, SLC25A4, PPIF, 118968497 [VDAC3]).
Hydrogen peroxide/Superoxide indirectly activates PRKCA/PRKCB/PRKCG.
PRKCA/PRKCB/PRKCG indirectly inhibits NOS3.
NOS3 activates Nitric oxide.
UDP-N-acetyl-alpha-D-glucosamine inhibits NOS3.
PARP1 inhibits GAPDH.
TGFB1/TGFB2/TGFB3 activates TGFBR1/TGFBR2.
TGFBR1/TGFBR2 activates SMAD2/SMAD3.
SMAD2/SMAD3 induces expression of TGFB1/TGFB2/TGFB3, COL1A1/COL1A2/COL3A1 and MMP2/MMP9.
ACE/108400809 [ACE] activates Angiotensin II.
Angiotensin II activates AGTR1.
AGTR1 indirectly activates PLCB1 group (PLCB1, PLCB4, PLCB2, PLCB3).
D-Glucose indirectly activates PRKCB.
PRKCB indirectly activates TGFB1/TGFB2/TGFB3, COL1A1/COL1A2/COL3A1 and MMP2/MMP9.
Diacylglycerol activates PLCB1 group and PRKCB.
D-Glucose indirectly inhibits G6PD.
G6PD has lost its interaction with NADPH.
GSR has lost its interaction with Glutathione.

Genes
G6PD (108400818): glucose-6-phosphate 1-dehydrogenase isoform X2 [K00036; EC 1.1.1.49, 1.1.1.363]
GAPDH (108387626): glyceraldehyde-3-phosphate dehydrogenase [K00134; EC 1.2.1.12]
PDHA1 (108400925): pyruvate dehydrogenase E1 component subunit alpha, somatic form, mitochondrial [K00161; EC 1.2.4.1]
PDHA2 (108401242): pyruvate dehydrogenase E1 component subunit alpha, testis-specific form, mitochondrial [K00161; EC 1.2.4.1]
108404130: pyruvate dehydrogenase E1 component subunit alpha, somatic form, mitochondrial-like [K00161; EC 1.2.4.1]
PDHB (108394911): pyruvate dehydrogenase E1 component subunit beta, mitochondrial isoform X1 [K00162; EC 1.2.4.1]
SDHA (108399099): succinate dehydrogenase [ubiquinone] flavoprotein subunit, mitochondrial isoform X1 [K00234; EC 1.3.5.1]
SDHB (108393901): succinate dehydrogenase [ubiquinone] iron-sulfur subunit, mitochondrial isoform X1 [K00235; EC 1.3.5.1]
SDHC (108408255): succinate dehydrogenase cytochrome b560 subunit, mitochondrial isoform X1 [K00236]
SDHD (108401545): succinate dehydrogenase [ubiquinone] cytochrome b small subunit, mitochondrial isoform X1 [K00237]
GSR (108405986): glutathione reductase, mitochondrial [K00383; EC 1.8.1.7]
108388550: cytochrome b-c1 complex subunit Rieske, mitochondrial [K00411; EC 7.1.1.8]
UQCRFS1 (118966876): cytochrome b-c1 complex subunit Rieske, mitochondrial [K00411; EC 7.1.1.8]
CYTB (24019681): cytochrome b [K00412]
CYC1 (108403707): ubiquinol-cytochrome c reductase cytochrome c1 subunit [K00413]
UQCRC1 (108409257): ubiquinol-cytochrome c reductase core subunit 1 [K00414]
UQCRC2 (108385361): ubiquinol-cytochrome c reductase core subunit 2 [K00415]
UQCRH (108390587): ubiquinol-cytochrome c reductase subunit 6 [K00416]
UQCRB (108395515): ubiquinol-cytochrome c reductase subunit 7 [K00417]
UQCRQ (108392351): ubiquinol-cytochrome c reductase subunit 8 [K00418]
UQCR10 (108407829): ubiquinol-cytochrome c reductase subunit 9 [K00419]
UQCR11 (108392068): ubiquinol-cytochrome c reductase subunit 10 [K00420]
GYS2 (108398366): glycogen [starch] synthase, liver isoform X1 [K00693; EC 2.4.1.11]
GYS1 (108400311): glycogen [starch] synthase, muscle isoform X1 [K00693; EC 2.4.1.11]
118970117: glycogen [starch] synthase, muscle [K00693; EC 2.4.1.11]
GFPT2 (108396942): glutamine--fructose-6-phosphate aminotransferase [isomerizing] 2 isoform X1 [K00820; EC 2.6.1.16]
GFPT1 (108401464): glutamine--fructose-6-phosphate aminotransferase [isomerizing] 1 isoform X1 [K00820; EC 2.6.1.16]
PDK2 (108385121): pyruvate dehydrogenase kinase, isozyme 2 isoform X1 [K00898; EC 2.7.11.2]
PDK3 (108390609): pyruvate dehydrogenase kinase, isozyme 3 isoform X1 [K00898; EC 2.7.11.2]
PDK4 (108406227): pyruvate dehydrogenase kinase, isozyme 4 [K00898; EC 2.7.11.2]
PIK3CD (108390365): phosphatidylinositol 4,5-bisphosphate 3-kinase catalytic subunit delta isoform isoform X1 [K00922; EC 2.7.1.153]
PIK3CB (108400388): phosphatidylinositol 4,5-bisphosphate 3-kinase catalytic subunit beta isoform isoform X3 [K00922; EC 2.7.1.153]
PIK3CA (108406544): phosphatidylinositol 4,5-bisphosphate 3-kinase catalytic subunit alpha isoform [K00922; EC 2.7.1.153]
PTEN (108397450): phosphatidylinositol 3,4,5-trisphosphate 3-phosphatase and dual-specificity protein phosphatase PTEN isoform X1 [K01110; EC 3.1.3.16, 3.1.3.48, 3.1.3.67]
108400809: LOW QUALITY PROTEIN: angiotensin-converting enzyme-like protein Ace3 [K01283; EC 3.4.15.1]
ACE (108401348): angiotensin-converting enzyme-like [K01283; EC 3.4.15.1]
108392611: LOW QUALITY PROTEIN: mast cell protease 4-like [K01329; EC 3.4.21.39]
108392612: LOW QUALITY PROTEIN: chymase [K01329; EC 3.4.21.39]
CTSD (108387124): cathepsin D [K01379; EC 3.4.23.5]
REN (108391626): renin isoform X1 [K01380; EC 3.4.23.15]
MMP2 (108387896): 72 kDa type IV collagenase [K01398; EC 3.4.24.24]
MMP9 (108392902): matrix metalloproteinase-9 [K01403; EC 3.4.24.35]
ATP8 (24019673): ATP synthase F0 subunit 8 [K02125]
ATP6 (24019674): ATP synthase F0 subunit 6 [K02126]
ATP5PB (108392189): F-type H+-transporting ATPase subunit b [K02127]
ATP5MC3 (108386419): F-type H+-transporting ATPase subunit c [K02128]
ATP5MC1 (108391071): F-type H+-transporting ATPase subunit c [K02128]
ATP5MC2 (108408535): F-type H+-transporting ATPase subunit c [K02128]
ATP5PF (108393453): F-type H+-transporting ATPase subunit 6 [K02131]
ATP5F1A (108394965): F-type H+-transporting ATPase subunit alpha [K02132]
ATP5F1B (108392008): ATP synthase subunit beta, mitochondrial [K02133; EC 7.1.2.2]
ATP5F1D (108399436): F-type H+-transporting ATPase subunit delta [K02134]
ATP5F1E (108406184): F-type H+-transporting ATPase subunit epsilon [K02135]
ATP5F1C (108408842): F-type H+-transporting ATPase subunit gamma [K02136]
ATP5PO (108409937): F-type H+-transporting ATPase subunit O [K02137]
ATP5PD (108387811): F-type H+-transporting ATPase subunit d [K02138]
COX1 (24019671): cytochrome c oxidase subunit I [K02256; EC 7.1.1.9]
COX2 (24019672): cytochrome c oxidase subunit II [K02261]
COX3 (24019675): cytochrome c oxidase subunit III [K02262]
COX4I1 (108385794): cytochrome c oxidase subunit 4 [K02263]
COX4I2 (108387521): cytochrome c oxidase subunit 4 [K02263]
COX5A (108391365): cytochrome c oxidase subunit 5a [K02264]
COX5B (108401076): cytochrome c oxidase subunit 5b [K02265]
COX6A1 (108397683): cytochrome c oxidase subunit 6a [K02266]
COX6A2 (108403648): cytochrome c oxidase subunit 6a [K02266]
COX6B1 (108401532): cytochrome c oxidase subunit 6b [K02267]
COX6C (108383998): cytochrome c oxidase subunit 6c [K02268]
COX7A2 (108392277): cytochrome c oxidase subunit 7a [K02270]
COX7A1 (108396954): cytochrome c oxidase subunit 7a [K02270]
COX7A2L (108397556): cytochrome c oxidase subunit 7a [K02270]
COX7B2 (108384221): cytochrome c oxidase subunit 7b [K02271]
COX7B (108396709): cytochrome c oxidase subunit 7b [K02271]
COX7C (108409451): cytochrome c oxidase subunit 7c [K02272]
118968529: cytochrome c oxidase subunit 7C, mitochondrial-like [K02272]
COX8A (108385868): cytochrome c oxidase subunit 8 [K02273]
NFKB1 (108391706): nuclear factor NF-kappa-B p105 subunit [K02580]
PIK3R2 (108383561): phosphatidylinositol 3-kinase regulatory subunit beta [K02649]
PIK3R1 (108390475): phosphatidylinositol 3-kinase regulatory subunit alpha isoform X2 [K02649]
PIK3R3 (108395975): phosphatidylinositol 3-kinase regulatory subunit gamma isoform X2 [K02649]
PRKCA (108387768): protein kinase C alpha type isoform X2 [K02677; EC 2.7.11.13]
GSK3B (108389003): glycogen synthase kinase-3 beta isoform X1 [K03083; EC 2.7.11.26]
ND1 (24019682): NADH dehydrogenase subunit 1 [K03878; EC 7.1.1.2]
ND2 (24019670): NADH dehydrogenase subunit 2 [K03879; EC 7.1.1.2]
ND3 (24019676): NADH dehydrogenase subunit 3 [K03880; EC 7.1.1.2]
ND4 (24019678): NADH dehydrogenase subunit 4 [K03881; EC 7.1.1.2]
ND4L (24019677): NADH dehydrogenase subunit 4L [K03882; EC 7.1.1.2]
ND5 (24019679): NADH dehydrogenase subunit 5 [K03883; EC 7.1.1.2]
ND6 (24019680): NADH dehydrogenase subunit 6 [K03884; EC 7.1.1.2]
NDUFS1 (108402447): NADH-ubiquinone oxidoreductase 75 kDa subunit, mitochondrial [K03934; EC 7.1.1.2]
NDUFS2 (108408256): NADH dehydrogenase [ubiquinone] iron-sulfur protein 2, mitochondrial isoform X1 [K03935; EC 7.1.1.2]
NDUFS3 (108404099): NADH dehydrogenase [ubiquinone] iron-sulfur protein 3, mitochondrial [K03936; EC 7.1.1.2]
NDUFS4 (108394686): NADH dehydrogenase (ubiquinone) Fe-S protein 4 [K03937]
NDUFS5 (108406936): NADH dehydrogenase (ubiquinone) Fe-S protein 5 [K03938]
NDUFS6 (108407715): NADH dehydrogenase (ubiquinone) Fe-S protein 6 [K03939]
NDUFS7 (108399434): NADH dehydrogenase [ubiquinone] iron-sulfur protein 7, mitochondrial isoform X2 [K03940; EC 7.1.1.2]
NDUFS8 (108405829): NADH dehydrogenase [ubiquinone] iron-sulfur protein 8, mitochondrial isoform X1 [K03941; EC 7.1.1.2]
NDUFV1 (108405832): NADH dehydrogenase [ubiquinone] flavoprotein 1, mitochondrial [K03942; EC 7.1.1.2]
NDUFV2 (108404353): NADH dehydrogenase [ubiquinone] flavoprotein 2, mitochondrial isoform X1 [K03943; EC 7.1.1.2]
NDUFV3 (108392420): NADH dehydrogenase (ubiquinone) flavoprotein 3 [K03944]
NDUFA1 (108386549): NADH dehydrogenase (ubiquinone) 1 alpha subcomplex subunit 1 [K03945]
NDUFA2 (108392125): NADH dehydrogenase (ubiquinone) 1 alpha subcomplex subunit 2 [K03946]
NDUFA3 (108403815): NADH dehydrogenase (ubiquinone) 1 alpha subcomplex subunit 3 [K03947]
COXFA4L2 (108385815): NADH dehydrogenase (ubiquinone) 1 alpha subcomplex subunit 4 [K03948]
COXFA4 (108395703): NADH dehydrogenase (ubiquinone) 1 alpha subcomplex subunit 4 [K03948]
NDUFA5 (108384180): NADH dehydrogenase (ubiquinone) 1 alpha subcomplex subunit 5 [K03949]
NDUFA6 (108387112): NADH dehydrogenase (ubiquinone) 1 alpha subcomplex subunit 6 [K03950]
NDUFA7 (108387094): NADH dehydrogenase (ubiquinone) 1 alpha subcomplex subunit 7 [K03951]
NDUFA8 (108405195): NADH dehydrogenase (ubiquinone) 1 alpha subcomplex subunit 8 [K03952]
NDUFA9 (108400815): NADH dehydrogenase (ubiquinone) 1 alpha subcomplex subunit 9 [K03953]
NDUFA10 (108387580): NADH dehydrogenase (ubiquinone) 1 alpha subcomplex subunit 10 [K03954]
NDUFAB1 (108384650): NADH dehydrogenase (ubiquinone) 1 alpha/beta subcomplex 1, acyl-carrier protein [K03955]
NDUFA11 (108409225): NADH dehydrogenase (ubiquinone) 1 alpha subcomplex subunit 11 [K03956]
NDUFB1 (108395154): NADH dehydrogenase (ubiquinone) 1 beta subcomplex subunit 1 [K03957]
NDUFB2 (108387835): NADH dehydrogenase (ubiquinone) 1 beta subcomplex subunit 2 [K03958]
NDUFB3 (108404141): NADH dehydrogenase (ubiquinone) 1 beta subcomplex subunit 3 [K03959]
NDUFB4 (108387218): NADH dehydrogenase (ubiquinone) 1 beta subcomplex subunit 4 [K03960]
NDUFB5 (108386206): NADH dehydrogenase (ubiquinone) 1 beta subcomplex subunit 5 [K03961]
NDUFB6 (108400822): NADH dehydrogenase (ubiquinone) 1 beta subcomplex subunit 6 [K03962]
NDUFB7 (108393976): NADH dehydrogenase (ubiquinone) 1 beta subcomplex subunit 7 [K03963]
NDUFB8 (118968885): NADH dehydrogenase (ubiquinone) 1 beta subcomplex subunit 8 [K03964]
NDUFB9 (108392310): NADH dehydrogenase (ubiquinone) 1 beta subcomplex subunit 9 [K03965]
NDUFB10 (108389266): NADH dehydrogenase (ubiquinone) 1 beta subcomplex subunit 10 [K03966]
NDUFC1 (108398452): NADH dehydrogenase (ubiquinone) 1 subunit C1 [K03967]
NDUFC2 (108393411): NADH dehydrogenase (ubiquinone) 1 subunit C2 [K03968]
AGTR1 (108388618): type-1 angiotensin II receptor [K04166]
TGFBR2 (108391859): TGF-beta receptor type-2 isoform X2 [K04388; EC 2.7.11.30]
RAC1 (108407595): ras-related C3 botulinum toxin substrate 1 isoform X1 [K04392]
MAPK8 (108384893): mitogen-activated protein kinase 8 isoform X1 [K04440; EC 2.7.11.24]
MAPK10 (108385635): mitogen-activated protein kinase 10 isoform X4 [K04440; EC 2.7.11.24]
MAPK9 (108396943): mitogen-activated protein kinase 9 isoform X1 [K04440; EC 2.7.11.24]
MAPK13 (108394635): mitogen-activated protein kinase 13 isoform X1 [K04441; EC 2.7.11.24]
MAPK14 (108394636): mitogen-activated protein kinase 14 isoform X1 [K04441; EC 2.7.11.24]
MAPK12 (108395598): mitogen-activated protein kinase 12 isoform X9 [K04441; EC 2.7.11.24]
MAPK11 (108395610): mitogen-activated protein kinase 11 isoform X1 [K04441; EC 2.7.11.24]
AKT2 (108390484): RAC-beta serine/threonine-protein kinase isoform X1 [K04456; EC 2.7.11.1]
AKT3 (108393746): RAC-gamma serine/threonine-protein kinase isoform X2 [K04456; EC 2.7.11.1]
AKT1 (108397433): RAC-alpha serine/threonine-protein kinase [K04456; EC 2.7.11.1]
SMAD2 (108400736): mothers against decapentaplegic homolog 2 isoform X1 [K04500]
CAMK2A (108385398): calcium/calmodulin-dependent protein kinase type II subunit alpha isoform X1 [K04515; EC 2.7.11.17]
CAMK2B (108394027): calcium/calmodulin-dependent protein kinase type II subunit beta isoform X1 [K04515; EC 2.7.11.17]
CAMK2G (108398760): calcium/calmodulin-dependent protein kinase type II subunit gamma isoform X1 [K04515; EC 2.7.11.17]
CAMK2D (108400883): calcium/calmodulin-dependent protein kinase type II subunit delta isoform X1 [K04515; EC 2.7.11.17]
INS (108402614): insulin [K04526]
INSR (108404652): insulin receptor isoform X1 [K04527; EC 2.7.10.1]
TGFBR1 (108394148): TGF-beta receptor type-1 isoform X2 [K04674; EC 2.7.11.30]
SP1 (108394782): transcription factor Sp1 [K04684]
RELA (108397005): transcription factor p65 isoform X1 [K04735]
RYR2 (108401977): ryanodine receptor 2 isoform X1 [K04962]
PLN (108409437): phospholamban [K05852]
ATP2A1 (108385494): sarcoplasmic/endoplasmic reticulum calcium ATPase 1 isoform X1 [K05853; EC 7.2.2.10]
ATP2A2 (108400537): sarcoplasmic/endoplasmic reticulum calcium ATPase 2 [K05853; EC 7.2.2.10]
ATP2A3 (108404162): sarcoplasmic/endoplasmic reticulum calcium ATPase 3 isoform X1 [K05853; EC 7.2.2.10]
PLCB1 (108394257): 1-phosphatidylinositol 4,5-bisphosphate phosphodiesterase beta-1 isoform X5 [K05858; EC 3.1.4.11]
PLCB4 (108394259): 1-phosphatidylinositol 4,5-bisphosphate phosphodiesterase beta-4 isoform X1 [K05858; EC 3.1.4.11]
PLCB2 (108401653): 1-phosphatidylinositol 4,5-bisphosphate phosphodiesterase beta-2 isoform X1 [K05858; EC 3.1.4.11]
PLCB3 (108407569): 1-phosphatidylinositol 4,5-bisphosphate phosphodiesterase beta-3 [K05858; EC 3.1.4.11]
VDAC1 (108410239): non-selective voltage-gated ion channel VDAC1 [K05862]
SLC25A5 (108386810): ADP/ATP translocase 2 [K05863]
SLC25A6 (108389683): ADP/ATP translocase 3 [K05863]
SLC25A31 (108396047): ADP/ATP translocase 4 [K05863]
SLC25A4 (108410160): ADP/ATP translocase 1 [K05863]
PRKCD (108408298): protein kinase C delta type [K06068; EC 2.7.11.13]
COL1A1 (108385124): collagen alpha-1(I) chain [K06236]
COL1A2 (108398405): collagen alpha-2(I) chain [K06236]
CD36 (108407748): platelet glycoprotein 4 isoform X1 [K06259]
PPP1CA (108393155): serine/threonine-protein phosphatase PP1-alpha catalytic subunit [K06269; EC 3.1.3.16]
PPP1CC (108400557): serine/threonine-protein phosphatase PP1-gamma catalytic subunit isoform X1 [K06269; EC 3.1.3.16]
PPP1CB (108407321): serine/threonine-protein phosphatase PP1-beta catalytic subunit [K06269; EC 3.1.3.16]
SLC2A4 (108406495): solute carrier family 2, facilitated glucose transporter member 4 [K07191]
MTOR (108390746): serine/threonine-protein kinase mTOR isoform X1 [K07203; EC 2.7.11.1]
PPARA (108406728): peroxisome proliferator-activated receptor alpha isoform X1 [K07294]
SLC2A1 (108406715): solute carrier family 2, facilitated glucose transporter member 1 [K07299]
RAC2 (108392664): ras-related C3 botulinum toxin substrate 2 isoform X1 [K07860]
CYBA (108385610): cytochrome b-245 light chain isoform X1 [K08009]
NCF2 (108394253): neutrophil cytosol factor 2 [K08010]
NCF1 (108390671): neutrophil cytosol factor 1 isoform X1 [K08011]
NCF4 (108392654): neutrophil cytosol factor 4 [K08012]
CPT2 (108409318): carnitine O-palmitoyltransferase 2, mitochondrial [K08766; EC 2.3.1.21]
PPIF (108393494): peptidyl-prolyl cis-trans isomerase F, mitochondrial isoform X1 [K09565; EC 5.2.1.8]
AGT (108386456): angiotensinogen [K09821]
NDUFB11 (108398833): NADH dehydrogenase (ubiquinone) 1 beta subcomplex subunit 11 [K11351]
NDUFA12 (108393582): NADH dehydrogenase (ubiquinone) 1 alpha subcomplex subunit 12 [K11352]
NDUFA13 (108395100): NADH dehydrogenase (ubiquinone) 1 alpha subcomplex subunit 13 [K11353]
TNNI3 (108396327): troponin I, cardiac muscle [K12044]
NOS3 (108391841): nitric oxide synthase 3 isoform X2 [K13242; EC 1.14.13.39]
TGFB1 (108383720): transforming growth factor beta-1 proprotein isoform X1 [K13375]
TGFB2 (108403151): transforming growth factor beta-2 proprotein isoform X1 [K13376]
TGFB3 (108404608): transforming growth factor beta-3 proprotein isoform X1 [K13377]
VDAC2 (108393309): non-selective voltage-gated ion channel VDAC2 [K15040]
VDAC3 (108399800): non-selective voltage-gated ion channel VDAC3 isoform X1 [K15041]
118968497: voltage-dependent anion-selective channel protein 3-like [K15041]
IRS1 (108397189): insulin receptor substrate 1 [K16172]
PTPA (108407195): serine/threonine-protein phosphatase 2A activator [K17605]
TBC1D4 (108385692): TBC1 domain family member 4 [K17902]
PRKCZ (108386155): protein kinase C zeta type isoform X2 [K18952; EC 2.7.11.13]
CPT1B (108407876): carnitine O-palmitoyltransferase 1, muscle isoform isoform X2 [K19523; EC 2.3.1.21]
118970269: carnitine O-palmitoyltransferase 1, muscle isoform isoform X1 [K19523; EC 2.3.1.21]
PRKCB (108385666): protein kinase C beta type isoform X1 [K19662; EC 2.7.11.13]
PRKCG (108395733): protein kinase C gamma type [K19663; EC 2.7.11.13]
COL3A1 (108397126): collagen alpha-1(III) chain [K19720]
AGER (108393802): advanced glycosylation end product-specific receptor isoform X1 [K19722]
CYBB (108404285): cytochrome b-245 heavy chain isoform X1 [K21421; EC 1.-.-.-]
MPC1 (108404176): mitochondrial pyruvate carrier 1 [K22138]
MPC1L (108404612): LOW QUALITY PROTEIN: mitochondrial pyruvate carrier 1-like protein [K22138]
MPC2 (108383861): mitochondrial pyruvate carrier 2 isoform X1 [K22139]
SMAD3 (108404778): mothers against decapentaplegic homolog 3 isoform X1 [K23605]
PARP1 (108404249): poly [ADP-ribose] polymerase 1 isoform X1 [K24070; EC 2.4.2.30]
